Pathway: beta-Lactam resistance - Pusillimonas sp. T7-7
KEGG pathway put01501
Organism: Pusillimonas sp. T7-7 (Prokaryotes > Bacteria > Betaproteobacteria > Pusillimonas)
Genes are placed on KEGG's reference pathway by orthology. The organism may not use every step.
Only part of this genome's gene assignments is listed here.
Class: Human Diseases > Drug resistance: antimicrobial

Interactions and regulation (reference wiring, genes placed by orthology)
Key: -> activation, -| inhibition, => induced expression, =| repressed expression, --- binding, -+- dissociation, ..> indirect effect, -/- lost interaction, ... state change.
PT7_2256 [penP] -| beta-Lactam antibiotics
beta-Lactam antibiotics -| PT7_2852 [mrcA]; PT7_2391 [mrdA]; PT7_0007 [ftsI]; the complex of PT7_1046 [acrB]/PT7_3578 [acrB] + PT7_3391 [tolC]
beta-Lactam antibiotics -> PT7_2402 [ampG] (indirect effect)
PT7_2402 [ampG] -> PT7_1453 [nagZ] (indirect effect)

Genes
PT7_1453: beta-N-acetylhexosaminidase [K01207; EC 3.2.1.52]
PT7_0007: cell division protein FtsI (penicillin-binding protein 3) [K03587; EC 3.4.16.4]
PT7_2852: penicillin-binding protein 1A [K05366; EC 2.4.99.28, 3.4.16.4]
PT7_2391: penicillin-binding protein 2 [K05515; EC 3.4.16.4]
PT7_2402: MFS transporter, PAT family, beta-lactamase induction signal transducer AmpG [K08218]
PT7_3391: outer membrane protein [K12340]
PT7_2256: beta-lactamase class A [K17836; EC 3.5.2.6]
PT7_1046: Solvent-resistant pump membrane transporter Srp [K18138]
PT7_3578: AcrB/AcrD/AcrF family protein [K18138]
